Clusters of the STRING functional association network
Organism: Zea mays

SNARE complex: A0A1D6E0U9, LOC103646297, A0A1D6ER71, A0A1D6FC22, A0A1D6FJB7, A0A1D6FWL6, A0A1D6HHG5, A0A1D6IW95, LOC100280835, A0A1D6K4X8, A0A1D6LC86, A0A1D6LMS0, A0A1D6MEX7, A0A1D6MI23, A0A1D6N0J7, A0A1D6N6G8, A0A1D6NEE8, A0A1D6NRV9, A0A1D6NWK0, A0A1D6NX74, A0A1D6PI21, A0A1D6PVU2, A0A1D6PZ82, A0A1D6Q604, B4F8C8_MAIZE, B4FBM0_MAIZE, B4FBQ6_MAIZE, Pco134015(728), B4FEN4_MAIZE, B4FLD1_MAIZE, B4FSS1_MAIZE, B4FUG2_MAIZE, B4G1B0_MAIZE, B6SSJ8_MAIZE, B6T9E2_MAIZE, B6THW9_MAIZE, Pco069725, Pco100019(248), B6TWQ1_MAIZE, B6U0C6_MAIZE, B6UFA9_MAIZE, C0P406_MAIZE, C0PCF2_MAIZE, Pco073425a
SNARE complex: A0A1D6E0U9, A0A1D6ER71, A0A1D6FC22, A0A1D6FJB7, A0A1D6HHG5, A0A1D6IW95, A0A1D6K4X8, A0A1D6LC86, A0A1D6LMS0, A0A1D6MEX7, A0A1D6MI23, A0A1D6N0J7, A0A1D6N6G8, A0A1D6NEE8, A0A1D6NRV9, A0A1D6NWK0, A0A1D6NX74, A0A1D6PI21, A0A1D6PVU2, A0A1D6PZ82, A0A1D6Q604, B4F8C8_MAIZE, B4FBM0_MAIZE, B4FBQ6_MAIZE, Pco134015(728), B4FEN4_MAIZE, B4FLD1_MAIZE, B4FSS1_MAIZE, B4FUG2_MAIZE, B4G1B0_MAIZE, B6T9E2_MAIZE, B6THW9_MAIZE, Pco069725, Pco100019(248), B6TWQ1_MAIZE, B6U0C6_MAIZE, B6UFA9_MAIZE, C0PCF2_MAIZE, Pco073425a
Mixed, incl. Vesicle transport v-SNARE, N-terminal, and NSF attachment protein: A0A1D6E0U9, A0A1D6FC22, A0A1D6FJB7, A0A1D6K4X8, A0A1D6N0J7, A0A1D6NEE8, A0A1D6NWK0, A0A1D6NX74, A0A1D6PI21, A0A1D6PVU2, A0A1D6PZ82, A0A1D6Q604, B4F8C8_MAIZE, B4FBQ6_MAIZE, Pco134015(728), B4FEN4_MAIZE, B4FLD1_MAIZE, B4FUG2_MAIZE, Pco100019(248), B6UFA9_MAIZE
NSF attachment protein, and trans-Golgi network membrane organization: A0A1D6E0U9, A0A1D6FJB7, A0A1D6N0J7, A0A1D6NEE8, A0A1D6PI21, A0A1D6PZ82, B4F8C8_MAIZE, B4FBQ6_MAIZE, B4FUG2_MAIZE, B6UFA9_MAIZE
NSF attachment protein, and trans-Golgi network membrane organization: A0A1D6N0J7, A0A1D6NEE8, B4FBQ6_MAIZE, B4FUG2_MAIZE, B6UFA9_MAIZE
Soluble NSF attachment protein, SNAP, and trans-Golgi network membrane organization: A0A1D6E0U9, A0A1D6FJB7, A0A1D6PI21, A0A1D6PZ82, B4F8C8_MAIZE
GOSR2/Membrin/Bos1, and SNARE domain: A0A1D6NWK0, Pco134015(728), B4FEN4_MAIZE, B4FLD1_MAIZE, Pco100019(248)
Mixed, incl. Golgi SNAP receptor complex, subunit 1, and Target SNARE coiled-coil homology domain: A0A1D6ER71, A0A1D6HHG5, A0A1D6IW95, A0A1D6LC86, A0A1D6LMS0, A0A1D6MEX7, A0A1D6MI23, A0A1D6N6G8, A0A1D6NRV9, B4FBM0_MAIZE, B4FSS1_MAIZE, B4G1B0_MAIZE, B6T9E2_MAIZE, B6THW9_MAIZE, Pco069725, B6TWQ1_MAIZE, B6U0C6_MAIZE, C0PCF2_MAIZE, Pco073425a
Mixed, incl. Snare region anchored in the vesicle membrane C-terminus, and BET1, SNARE domain: A0A1D6HHG5, A0A1D6LC86, A0A1D6MEX7, A0A1D6MI23, B4FBM0_MAIZE, B4FSS1_MAIZE, B6T9E2_MAIZE, B6THW9_MAIZE, Pco069725, B6TWQ1_MAIZE, B6U0C6_MAIZE, C0PCF2_MAIZE, Pco073425a
Mixed, incl. BET1, SNARE domain, and Syntaxin-5 N-terminal, Sly1p-binding domain: B4FBM0_MAIZE, B4FSS1_MAIZE, B6T9E2_MAIZE, B6THW9_MAIZE, Pco069725, B6U0C6_MAIZE, C0PCF2_MAIZE, Pco073425a
Mixed, incl. Vesicle-fusing ATPase, and YqaJ viral recombinase: LOC103646297, A0A1D6FWL6, LOC100280835, B6SSJ8_MAIZE, C0P406_MAIZE
Mixed, incl. YKT6, SNARE motif, and YqaJ viral recombinase: A0A1D6G402, Cl4013_1, A0A1X7YFN8, Si687047d01, C0P432_MAIZE
Helical region found in SNAREs, and Secretory granule: A0A1D6EE99, Cl31766_1, A0A1D6GG21, A0A1D6GG22, A0A1D6H4I3, LOC100383430, A0A1D6HSW4, LOC100217287, LOC100283626, A0A1D6L6W5, LOC103629800, A0A1D6MXV0, A0A1D6NVX2, LOC103654811, A0A1R3QVV0, B4FK20_MAIZE, B6TDM3_MAIZE, C0PIC4_MAIZE, K7VES8_MAIZE
Helical region found in SNAREs, and Secretory granule: A0A1D6EE99, A0A1D6GG21, A0A1D6GG22, A0A1D6H4I3, LOC100383430, A0A1D6HSW4, LOC100217287, A0A1D6L6W5, A0A1D6NVX2, LOC103654811, A0A1R3QVV0, B6TDM3_MAIZE, C0PIC4_MAIZE
Mixed, incl. Syntaxin, and Secretory granule: A0A1D6GG21, A0A1D6H4I3, LOC100383430, A0A1D6HSW4, A0A1D6L6W5, A0A1D6NVX2, A0A1R3QVV0, C0PIC4_MAIZE
Mixed, incl. Sec20, and Dsl1/NZR complex: A0A1D6F4P1, A0A1D6F6H3, A0A1D6F7B0, A0A1D6G0C1, Pco131864(711), A0A1D6HBI0, LOC103627742, A0A1D6I8T4, A0A1D6IF57, A0A1D6L7E0, A0A1D6LIU6, A0A1D6M788, A0A1D6N259, A0A1D6N4R5, A0A1D6PJP9, Pco135291a, B4FLS4_MAIZE, B6T2U8_MAIZE, B6TQD1_MAIZE, C0PCD2_MAIZE
Mixed, incl. Dsl1/NZR complex, and Membrane fusion protein Use1: A0A1D6F4P1, A0A1D6F6H3, A0A1D6F7B0, A0A1D6G0C1, Pco131864(711), LOC103627742, A0A1D6L7E0, A0A1D6LIU6, A0A1D6N259, A0A1D6PJP9, Pco135291a, B4FLS4_MAIZE, B6T2U8_MAIZE, B6TQD1_MAIZE, C0PCD2_MAIZE
Mixed, incl. SNARE-complex protein Syntaxin-18 N-terminus , and Membrane fusion protein Use1: Pco131864(711), A0A1D6L7E0, Pco135291a, B4FLS4_MAIZE, B6T2U8_MAIZE, B6TQD1_MAIZE, C0PCD2_MAIZE
Dsl1/NZR complex, and RZZ complex: A0A1D6F7B0, A0A1D6G0C1, LOC103627742, A0A1D6LIU6, A0A1D6N259
NPSN/SNAP25-like, N-terminal SNARE domain, and Late endosome membrane: A0A1D6I6M2, A0A1D6KBT0, A0A1D6LMY8, Magi23951, B6U1B4_MAIZE
Retrograde transport at the Trans-Golgi-Network, and Syndetin: LOC103627831, Cl11096_1, A0A1D6EF52, LOC103647049, A0A1D6EKJ2, A0A1D6F114, LOC103647867, A0A1D6FBD4, A0A1D6FJ34, A0A1D6GAB1, LOC103625718, LOC541772, A0A1D6GL84, A0A1D6HBZ2, A0A1D6HFB7, A0A1D6HUW5, A0A1D6IC32, A0A1D6IJX3, A0A1D6J4E7, A0A1D6JHL6, LOC103631772, LOC100273962, A0A1D6JR96, Pco118077, A0A1D6K087, A0A1D6K7X2, A0A1D6KMX8, LOC103643245, LOC100275064, A0A1D6L3C8, Pco097332b, A0A1D6M2X9, A0A1D6N421, A0A1D6NVZ8, A0A1D6NZK4, A0A1D6P4U7, A0A1D6P5R4, A0A1D6P7F9, A0A1D6P7G0, A0A1D6P8A6, A0A1D6PFS3, LOC103639490, LOC103639538, A0A1D6Q1X0, B4FF78_MAIZE, B4FRS1_MAIZE, Pco067132, K7TIS7_MAIZE, IDP867, K7V0J1_MAIZE, K7W0B6_MAIZE
Retrograde transport at the Trans-Golgi-Network, and Protein localization to Golgi apparatus: LOC103627831, Cl11096_1, LOC103647049, A0A1D6F114, LOC103647867, A0A1D6FBD4, A0A1D6FJ34, A0A1D6GAB1, LOC103625718, A0A1D6HBZ2, A0A1D6IC32, A0A1D6IJX3, A0A1D6JHL6, LOC103631772, LOC100273962, A0A1D6JR96, Pco118077, A0A1D6K087, LOC103643245, Pco097332b, A0A1D6M2X9, A0A1D6P4U7, A0A1D6P5R4, A0A1D6PFS3, LOC103639490, LOC103639538, B4FF78_MAIZE, B4FRS1_MAIZE, Pco067132, K7TIS7_MAIZE, IDP867, K7V0J1_MAIZE
Golgi transport complex, and COG4 transport protein: LOC103647049, A0A1D6F114, LOC103647867, A0A1D6FBD4, A0A1D6GAB1, LOC103625718, A0A1D6HBZ2, LOC103631772, LOC100273962, Pco118077, A0A1D6K087, LOC103643245, Pco097332b, A0A1D6M2X9, A0A1D6P4U7, A0A1D6P5R4, A0A1D6PFS3, LOC103639490, LOC103639538, B4FF78_MAIZE, Pco067132
Golgi transport complex: A0A1D6F114, A0A1D6GAB1, LOC103625718, LOC103631772, LOC100273962, Pco118077, LOC103643245, Pco097332b, A0A1D6M2X9, A0A1D6P5R4, A0A1D6PFS3, LOC103639490, LOC103639538, Pco067132
COG complex component, COG2, and Golgi transport complex: LOC103625718, Pco118077, LOC103643245, A0A1D6M2X9, A0A1D6P5R4
Mixed, incl. COG4 transport protein, and COG complex component, COG2: A0A1D6F114, A0A1D6GAB1, LOC103631772, Pco097332b, A0A1D6PFS3
Mixed, incl. Guanyl-nucleotide exchange factor complex, and ADP-ribosylation factor family: LOC103627831, Cl11096_1, A0A1D6FJ34, A0A1D6IC32, A0A1D6IJX3, A0A1D6JHL6, A0A1D6JR96, B4FRS1_MAIZE, K7TIS7_MAIZE, IDP867, K7V0J1_MAIZE
Guanyl-nucleotide exchange factor complex, and Ras of Complex, Roc, domain of DAPkinase: Cl11096_1, A0A1D6FJ34, A0A1D6JHL6, A0A1D6JR96, B4FRS1_MAIZE, K7V0J1_MAIZE
GARP complex, and Syndetin: A0A1D6EF52, A0A1D6EKJ2, LOC541772, A0A1D6GL84, A0A1D6HFB7, A0A1D6HUW5, A0A1D6J4E7, A0A1D6K7X2, A0A1D6KMX8, LOC100275064, A0A1D6L3C8, A0A1D6N421, A0A1D6NVZ8, A0A1D6NZK4, A0A1D6P7F9, A0A1D6P7G0, A0A1D6P8A6, A0A1D6Q1X0, K7W0B6_MAIZE
GARP complex, and Syndetin: A0A1D6EF52, LOC541772, A0A1D6GL84, A0A1D6HUW5, A0A1D6J4E7, A0A1D6K7X2, A0A1D6KMX8, LOC100275064, A0A1D6L3C8, A0A1D6N421, A0A1D6NZK4, A0A1D6P7F9, A0A1D6P8A6
GARP complex: A0A1D6EF52, LOC541772, A0A1D6J4E7, LOC100275064, A0A1D6L3C8, A0A1D6N421, A0A1D6NZK4, A0A1D6P8A6
CORVET complex: A0A1D6KFP6, A0A1D6KRG1, A0A1D6LNL1, A0A1D6P4K3, A0A1D6P4K4
GDP dissociation inhibitor, and Small GTPase: A0A1D6EGK4, A0A1D6EL55, A0A1D6ENE6, A0A1D6F5G6, LOC103636694, A0A1D6FM08, A0A1D6FQ35, Si614088f03a, A0A1D6G4K1, LOC100384535, A0A1D6GPW0, A0A1D6GSU3, A0A1D6GY32, A0A1D6H6Q9, Cl29574_1(465), A0A1D6H915, A0A1D6HA57, A0A1D6HA60, A0A1D6HBR3, A0A1D6HV34, LOC100272859, A0A1D6I258, A0A1D6ICN2, A0A1D6J0G9, A0A1D6JVN3, A0A1D6KIR4, A0A1D6KJ11, A0A1D6KU62, A0A1D6L9X8, A0A1D6LPN8, A0A1D6M9Y7, A0A1D6MIA8, LOC103650005, LOC103651540, A0A1D6NV16, A0A1D6P1I0, A0A1D6P7I0, LOC103639262, AY110141, A0A1D6Q4C1, A0A1D6QLF1, B4F7V6_MAIZE, Pco080814(165), B4FAE1_MAIZE, B4FB55_MAIZE, B4FML3_MAIZE, B4FNJ6_MAIZE, B6TLN5_MAIZE, C0P484_MAIZE, K7VC73_MAIZE, Ms45
GDP dissociation inhibitor, and Small GTPase: A0A1D6EGK4, A0A1D6EL55, A0A1D6F5G6, LOC103636694, A0A1D6FM08, Si614088f03a, A0A1D6G4K1, LOC100384535, A0A1D6GPW0, A0A1D6GSU3, A0A1D6GY32, Cl29574_1(465), A0A1D6H915, A0A1D6HA57, A0A1D6HA60, A0A1D6HBR3, A0A1D6HV34, LOC100272859, A0A1D6I258, A0A1D6ICN2, A0A1D6J0G9, A0A1D6JVN3, A0A1D6KJ11, A0A1D6KU62, A0A1D6L9X8, A0A1D6LPN8, A0A1D6M9Y7, A0A1D6MIA8, LOC103650005, A0A1D6P7I0, LOC103639262, AY110141, A0A1D6Q4C1, A0A1D6QLF1, B4F7V6_MAIZE, Pco080814(165), B4FAE1_MAIZE, B4FB55_MAIZE, B4FML3_MAIZE, B4FNJ6_MAIZE, B6TLN5_MAIZE, C0P484_MAIZE, K7VC73_MAIZE
Mixed, incl. GDP dissociation inhibitor, and Ras family: A0A1D6EGK4, A0A1D6EL55, A0A1D6F5G6, LOC103636694, A0A1D6FM08, Si614088f03a, A0A1D6G4K1, LOC100384535, A0A1D6GSU3, A0A1D6GY32, A0A1D6HA57, A0A1D6HBR3, A0A1D6HV34, A0A1D6I258, A0A1D6J0G9, A0A1D6JVN3, A0A1D6KJ11, A0A1D6LPN8, A0A1D6M9Y7, A0A1D6MIA8, LOC103650005, A0A1D6P7I0, AY110141, B4F7V6_MAIZE, Pco080814(165), B4FAE1_MAIZE, B4FB55_MAIZE, B4FML3_MAIZE, B4FNJ6_MAIZE, B6TLN5_MAIZE
Mixed, incl. GDP dissociation inhibitor, and Protein prenyltransferase, alpha subunit: A0A1D6EGK4, A0A1D6F5G6, LOC103636694, A0A1D6FM08, Si614088f03a, A0A1D6G4K1, LOC100384535, A0A1D6GSU3, A0A1D6GY32, A0A1D6HA57, A0A1D6HBR3, A0A1D6HV34, A0A1D6JVN3, A0A1D6KJ11, A0A1D6LPN8, A0A1D6M9Y7, A0A1D6MIA8, LOC103650005, A0A1D6P7I0, B4FB55_MAIZE, B4FNJ6_MAIZE, B6TLN5_MAIZE
Prenylation, and Rab GDP-dissociation inhibitor activity: A0A1D6EGK4, A0A1D6F5G6, LOC103636694, Si614088f03a, A0A1D6G4K1, LOC100384535, A0A1D6GSU3, A0A1D6GY32, A0A1D6HA57, A0A1D6HBR3, A0A1D6JVN3, A0A1D6KJ11, A0A1D6LPN8, A0A1D6M9Y7, A0A1D6MIA8, LOC103650005, B6TLN5_MAIZE
Rab geranylgeranyltransferase activity, and Protein prenyltransferase, alpha subunit: A0A1D6EGK4, LOC103636694, LOC100384535, A0A1D6GSU3, A0A1D6GY32, A0A1D6HBR3, A0A1D6KJ11, A0A1D6LPN8, A0A1D6M9Y7, LOC103650005, B6TLN5_MAIZE
Rab geranylgeranyltransferase activity: LOC103636694, A0A1D6GSU3, A0A1D6KJ11, A0A1D6LPN8, LOC103650005
Mixed, incl. Regulation of ribosome biogenesis, and NRAGE signals death through JNK: A0A1D6JM59, A0A1D6L3I5, A0A1D6PYU0, A0A1X7YEZ5, K7VC39_MAIZE
